Organism: Ideonella livida. Proteins placed by automatic annotation (unreviewed entries).

Member: phenylacetate--CoA ligase (EC 6.2.1.30). Genes: paaF (G3A44_13415, A0A7C9TLP0)
  2-phenylacetate + ATP + CoA = phenylacetyl-CoA + AMP + diphosphate [RHEA:20956]

Pathway: phenylacetate degradation (aromatic compound metabolism) in Ideonella livida.
